One subsystem of EMBL GEMs Pseudomonas citronellolis SJTE 3, a genome-scale metabolic model of Pseudomonas citronellolis SJTE 3: 80 reactions and 107 genes.
The model file names no subsystems; reactions are grouped by the subsystem or pathway that their identifiers have in BiGG, VMH, KEGG or MetaCyc, so a group may be only a fragment of its pathway.

1. 2 Phosphoglycolate transport inout via proton symport
   H+ [extracellular space] + 2-Phosphoglycolate [extracellular space] <-> 2-Phosphoglycolate [cytosol] + H+ [cytosol]

2. Adenosine transport in via proton symport
   Adenosine [extracellular space] + H+ [extracellular space] -> Adenosine [cytosol] + H+ [cytosol]
   Genes: PcP3B5_RS13935 [WP_061561601_1]

3. L-arabinose transport via proton symport
   L-Arabinose [extracellular space] + H+ [extracellular space] <-> L-Arabinose [cytosol] + H+ [cytosol]
   Genes: WP_064583015.1

4. L aspartate reversible transport via proton symport
   L-Aspartate [extracellular space] + H+ [extracellular space] <-> L-Aspartate [cytosol] + H+ [cytosol]
   Genes: gltP [WP_061563173_1]

5. Beta Alanine transport in via proton symport
   Beta-Alanine [extracellular space] + H+ [extracellular space] -> Beta-Alanine [cytosol] + H+ [cytosol]
   Genes: WP_064583007.1

6. Butanesulfonate transport via ABC system
   ATP [cytosol] + H2O [cytosol] + Butanesulfonate [extracellular space] -> ADP [cytosol] + H+ [cytosol] + Phosphate [cytosol] + Butanesulfonate [cytosol]
   Genes: WP_064582439.1 and WP_064584919.1 and WP_064585026.1

7. Cadmium transport out via ABC system, EC 3.6.3.46
   ATP [cytosol] + Cadmium [cytosol] + H2O [cytosol] -> ADP [cytosol] + H+ [cytosol] + Phosphate [cytosol] + Cadmium [extracellular space]
   Genes: PcP3B5_RS07515 [WP_009618456_1]

8. Cobalt (Co+2) transport via diffusion (extracellular to cytoplasm)
   Co2+ [cytosol] <-> Co2+ [extracellular space]
   Genes: PcP3B5_RS18735 [WP_009618833_1]

9. Cytosine transport in via proton symport
   Cytosine [extracellular space] + H+ [extracellular space] -> Cytosine [cytosol] + H+ [cytosol]
   Genes: WP_058490537.1 or PcP3B5_RS13935 [WP_061561601_1] or WP_064584689.1

10. Copper export via ATPase, EC 3.6.3.4
   ATP [cytosol] + Cu2+ [cytosol] + H2O [cytosol] -> ADP [cytosol] + H+ [cytosol] + Phosphate [cytosol] + Cu2+ [extracellular space]
   Genes: WP_064584256.1

11. D-alanine transport via proton symport
   D-Alanine [extracellular space] + H+ [extracellular space] <-> D-Alanine [cytosol] + H+ [cytosol]
   Genes: WP_064583318.1

12. Dodecanoate transport via proton symport
   Dodecanoate (n-C12:0) [periplasm] + H+ [periplasm] -> Dodecanoate (n-C12:0) [cytosol] + H+ [cytosol]
   Genes: WP_064583211.1

13. Ethanolamine transport inout via proton symport
   Ethanolamine [extracellular space] + H+ [extracellular space] -> Ethanolamine [cytosol] + H+ [cytosol]
   Genes: WP_064584273.1 or WP_064584337.1

14. Ethanesulfonate transport via ABC system
   ATP [cytosol] + H2O [cytosol] + Ethanesulfonate [extracellular space] -> ADP [cytosol] + H+ [cytosol] + Phosphate [cytosol] + Ethanesulfonate [cytosol]
   Genes: WP_064582439.1 and WP_064584919.1 and WP_064585026.1

15. Iron (II) transport via ABC system
   ATP [cytosol] + H2O [cytosol] + Fe2+ [extracellular space] -> ADP [cytosol] + Fe2+ [cytosol] + H+ [cytosol] + Phosphate [cytosol]
   Genes: hflX [WP_043316877_1] or (WP_009617396.1 and WP_064581889.1 and WP_064582186.1)

16. Ferric iron uptake, plasma membrane
   Fe3+ [extracellular space] -> Fe3+ [cytosol]
   Genes: WP_064581708.1 and WP_064584926.1 and WP_064584927.1

17. D-fructose transport via PEP:Pyr PTS
   Phosphoenolpyruvate [cytosol] + D-Fructose [extracellular space] -> D-Fructose 1-phosphate [cytosol] + Pyruvate [cytosol]
   Genes: ptsN [WP_009617799_1] or (WP_064582008.1 and WP_064582011.1)

18. D galactose transport in via proton symport
   D-Galactose [extracellular space] + H+ [extracellular space] -> D-Galactose [cytosol] + H+ [cytosol]
   Genes: WP_064583015.1 or WP_064583573.1

19. D-glucuronate transport via proton symport, reversible
   D-Glucuronate [extracellular space] + H+ [extracellular space] <-> D-Glucuronate [cytosol] + H+ [cytosol]
   Genes: PcP3B5_RS23825 [WP_043314938_1]

20. L-glutamine transport via ABC system, EC 3.6.3.21
   ATP [cytosol] + H2O [cytosol] + L-Glutamine [extracellular space] -> ADP [cytosol] + L-Glutamine [cytosol] + H+ [cytosol] + Phosphate [cytosol]
   Genes: (ehuC [WP_009614465_1] and WP_064581505.1 and WP_064583364.1) or (WP_009619207.1 and WP_009619208.1 and WP_058489112.1)

21. L-glutamate transport via ABC system, EC 3.6.3.21
   ATP [cytosol] + H2O [cytosol] + L-Glutamate [extracellular space] -> ADP [cytosol] + L-Glutamate [cytosol] + H+ [cytosol] + Phosphate [cytosol]
   Genes: WP_064584736.1 and WP_064584737.1

22. L glutamate transport via proton symport  reversible
   L-Glutamate [extracellular space] + H+ [extracellular space] <-> L-Glutamate [cytosol] + H+ [cytosol]
   Genes: gltP [WP_061563173_1]

23. Glycine transport via ABC system
   ATP [cytosol] + H2O [cytosol] + Glycine [periplasm] -> ADP [cytosol] + Glycine [cytosol] + H+ [cytosol] + Phosphate [cytosol]
   Genes: WP_043273076.1 and PcP3B5_RS24460 [WP_043273080_1] and WP_043273082.1 and WP_043313461.1

24. Glycine betaine transport via ABC system
   ATP [cytosol] + H2O [cytosol] + Glycine betaine [extracellular space] -> ADP [cytosol] + Glycine betaine [cytosol] + H+ [cytosol] + Phosphate [cytosol]
   Genes: (PcP3B5_RS15475 [WP_009621909_1] and WP_043313138.1 and PcP3B5_RS28420 [WP_061563012_1]) or (WP_043313138.1 and PcP3B5_RS28420 [WP_061563012_1] and WP_064583910.1)

25. Glycine betaine transport via proton symport, reversible
   Glycine betaine [extracellular space] + H+ [extracellular space] <-> Glycine betaine [cytosol] + H+ [cytosol]
   Genes: WP_064582710.1

26. Glycerol-3-phosphate : phosphate antiporter
   Phosphate [cytosol] + Glycerol 3-phosphate [extracellular space] -> Glycerol 3-phosphate [cytosol] + Phosphate [extracellular space]
   Genes: WP_064583612.1

27. Glycogen transport in
   Glycogen [extracellular space] -> Glycogen [cytosol]

28. Hexadecanoate transport via proton symport
   H+ [extracellular space] + Hexadecanoate (n-C16:0) [extracellular space] -> H+ [cytosol] + Hexadecanoate (n-C16:0) [cytosol]
   Genes: WP_064583886.1

29. Hexadecanoate transport via proton symport
   H+ [periplasm] + Hexadecanoate (n-C16:0) [periplasm] -> H+ [cytosol] + Hexadecanoate (n-C16:0) [cytosol]
   Genes: WP_043316169.1 or WP_064583886.1

30. Hexanesulfonate transport via ABC system
   ATP [cytosol] + H2O [cytosol] + Hexanesulfonate [extracellular space] -> ADP [cytosol] + H+ [cytosol] + Phosphate [cytosol] + Hexanesulfonate [cytosol]
   Genes: WP_064582439.1 and WP_064584919.1 and WP_064585026.1

31. Mercury transport
   Hg2+ [extracellular space] <-> Hg2+ [cytosol]
   Genes: PcP3B5_RS25005 [WP_009616013_1]

32. L-histidine transport via ABC system, EC 3.6.3.21
   ATP [cytosol] + H2O [cytosol] + L-Histidine [extracellular space] -> ADP [cytosol] + H+ [cytosol] + L-Histidine [cytosol] + Phosphate [cytosol]
   Genes: PcP3B5_RS07040 [WP_009620702_1] and PcP3B5_RS07025 [WP_009620708_1] and WP_064582200.1 and WP_064582201.1

33. L histidine reversible transport via proton symport
   H+ [extracellular space] + L-Histidine [extracellular space] <-> H+ [cytosol] + L-Histidine [cytosol]
   Genes: PcP3B5_RS09470 [WP_058071953_1] or WP_064581603.1

34. Ydroxyphenylacetate transport in via proton symporter
   H+ [extracellular space] + 4-Hydroxyphenylacetate [extracellular space] <-> H+ [cytosol] + 4-Hydroxyphenylacetate [cytosol]
   Genes: WP_064583825.1

35. L isoleucine reversible transport via proton symport
   H+ [extracellular space] + L-Isoleucine [extracellular space] <-> H+ [cytosol] + L-Isoleucine [cytosol]
   Genes: WP_064583575.1

36. Inosine transport in via proton symport
   H+ [extracellular space] + Inosine [extracellular space] -> H+ [cytosol] + Inosine [cytosol]
   Genes: PcP3B5_RS13935 [WP_061561601_1]

37. Inositol transport in via proton symport
   H+ [extracellular space] + Myo-Inositol [extracellular space] <-> H+ [cytosol] + Myo-Inositol [cytosol]
   Genes: WP_043266509.1

38. Isethionate transport via ABC system
   ATP [cytosol] + H2O [cytosol] + Isethionate [extracellular space] -> ADP [cytosol] + H+ [cytosol] + Phosphate [cytosol] + Isethionate [cytosol]
   Genes: WP_064582439.1 and WP_064584919.1 and WP_064585026.1

39. Potassium ABC transporter, EC 3.6.3.12
   ATP [cytosol] + H2O [cytosol] + Potassium [extracellular space] -> ADP [cytosol] + H+ [cytosol] + Potassium [cytosol] + Phosphate [cytosol]
   Genes: WP_064583720.1 and WP_064583724.1 and WP_099049122.1

40. L leucine reversible transport via proton symport
   H+ [extracellular space] + L-Leucine [extracellular space] <-> H+ [cytosol] + L-Leucine [cytosol]
   Genes: WP_064583575.1

41. L-leucine transport in via sodium symport
   L-Leucine [periplasm] + Sodium [periplasm] <-> L-Leucine [cytosol] + Sodium [cytosol]
   Genes: WP_064583575.1

42. L lysine transport out via proton antiport reversible
   L-Lysine [cytosol] + H+ [extracellular space] -> H+ [cytosol] + L-Lysine [extracellular space]
   Genes: WP_064583689.1

43. MALTHPabc
   ATP [cytosol] + H2O [cytosol] + Maltoheptaose [extracellular space] -> ADP [cytosol] + H+ [cytosol] + Maltoheptaose [cytosol] + Phosphate [cytosol]

44. Malate transport via diffusion (periplasm to cytosol)
   H+ [periplasm] + L-Malate [periplasm] <-> H+ [cytosol] + L-Malate [cytosol]

45. L-methionine transport via ABC system
   ATP [cytosol] + H2O [cytosol] + L-Methionine [extracellular space] -> ADP [cytosol] + H+ [cytosol] + L-Methionine [cytosol] + Phosphate [cytosol]
   Genes: WP_058487908.1 and PcP3B5_RS00345 [WP_061560296_1] and WP_064584493.1

46. Magnesium transport in/out via permease (no H+)
   Magnesium [extracellular space] -> Magnesium [cytosol]
   Genes: PcP3B5_RS18735 [WP_009618833_1] or WP_043267678.1 or WP_064582329.1

47. Manganese transport in via proton symport
   H+ [extracellular space] + Mn2+ [extracellular space] -> H+ [cytosol] + Mn2+ [cytosol]
   Genes: WP_064581504.1

48. Methanesulfonate transport via ABC system
   ATP [cytosol] + H2O [cytosol] + Methanesulfonate [extracellular space] -> ADP [cytosol] + H+ [cytosol] + Methanesulfonate [cytosol] + Phosphate [cytosol]
   Genes: WP_064582439.1 and WP_064584919.1 and WP_064585026.1

49. Nickel transport via ABC system, EC 3.6.3.24
   ATP [cytosol] + H2O [cytosol] + Nickel [extracellular space] -> ADP [cytosol] + H+ [cytosol] + Nickel [cytosol] + Phosphate [cytosol]
   Genes: WP_023105854.1

50. Nitrate transport in via proton symport
   H+ [extracellular space] + Nitrate [extracellular space] -> H+ [cytosol] + Nitrate [cytosol]
   Genes: PcP3B5_RS19070 [WP_058070258_1]

51. Octadecanoate transport via proton symport
   H+ [extracellular space] + Octadecanoate (n-C18:0) [extracellular space] -> H+ [cytosol] + Octadecanoate (n-C18:0) [cytosol]
   Genes: WP_064583886.1

52. Octadecanoate transport via proton symport
   H+ [periplasm] + Octadecanoate (n-C18:0) [periplasm] -> H+ [cytosol] + Octadecanoate (n-C18:0) [cytosol]
   Genes: WP_064583642.1

53. Octadecenoate transport via proton symport
   H+ [periplasm] + Octadecenoate (n-C18:1) [periplasm] -> H+ [cytosol] + Octadecenoate (n-C18:1) [cytosol]
   Genes: WP_064583642.1

54. Pdima translocase
   Phthiocerol dimycocerosate A (Mtb) [cytosol] -> Phthiocerol dimycocerosate A (Mtb) [extracellular space]

55. L phenylalanine reversible transport via proton symport
   H+ [extracellular space] + L-Phenylalanine [extracellular space] <-> H+ [cytosol] + L-Phenylalanine [cytosol]
   Genes: PcP3B5_RS09470 [WP_058071953_1]

56. Phosphate transport via ABC system, EC 3.6.3.27
   ATP [cytosol] + H2O [cytosol] + Phosphate [extracellular space] -> ADP [cytosol] + H+ [cytosol] + 2 Phosphate [cytosol]
   Genes: pstS [WP_009619259_1] and WP_009619260.1 and pstA [WP_009619261_1] and WP_043266819.1

57. Phosphate transport in/out via three Na+ symporter
   3 Sodium [extracellular space] + Phosphate [extracellular space] -> 3 Sodium [cytosol] + Phosphate [cytosol]
   Genes: WP_064584934.1

58. L-proline transport via ABC system
   ATP [cytosol] + H2O [cytosol] + L-Proline [extracellular space] -> ADP [cytosol] + H+ [cytosol] + Phosphate [cytosol] + L-Proline [cytosol]
   Genes: WP_043313138.1 and PcP3B5_RS28420 [WP_061563012_1] and WP_064583910.1

59. Putrescine transport via ABC system, EC 3.6.3.31
   ATP [cytosol] + H2O [cytosol] + Putrescine [extracellular space] -> ADP [cytosol] + H+ [cytosol] + Phosphate [cytosol] + Putrescine [cytosol]
   Genes: (PcP3B5_RS28965 [WP_009613945_1] and WP_064581714.1 and WP_064581715.1 and WP_064583334.1) or (PcP3B5_RS28965 [WP_009613945_1] and WP_064581714.1 and WP_064581716.1 and WP_064584826.1) or (PcP3B5_RS18885 [WP_009618775_1] and WP_043318213.1 and WP_064584141.1 and WP_064584143.1) or (WP_043269629.1 and WP_064581714.1 and WP_064583866.1 and WP_064584826.1)

60. QUINtex
   Quinate [extracellular space] <-> Quinate [periplasm]
   Genes: WP_099049120.1

61. Ferredoxin:NAD oxidoreductase ( 2 protons traslocation)
   3 H+ [cytosol] + NAD+ [cytosol] + Ferredoxin (reduced form 4:2) [cytosol] -> NADH [cytosol] + 2 H+ [extracellular space] + Ferredoxin (oxidized form 4:2) [cytosol]
   Genes: WP_064582192.1 and WP_064582193.1 and WP_064582194.1 and WP_064582195.1 and WP_064582196.1 and WP_064582197.1

62. SKMt2
   H+ [extracellular space] + Shikimate [extracellular space] <-> H+ [cytosol] + Shikimate [cytosol]
   Genes: WP_064584166.1

63. Sulfate transport in via proton symport
   H+ [extracellular space] + Sulfate [extracellular space] -> H+ [cytosol] + Sulfate [cytosol]
   Genes: WP_043273043.1 or WP_064581646.1

64. Spermidine transport via ABC system, EC 3.6.3.31
   ATP [cytosol] + H2O [cytosol] + Spermidine [extracellular space] -> ADP [cytosol] + H+ [cytosol] + Phosphate [cytosol] + Spermidine [cytosol]
   Genes: (PcP3B5_RS28965 [WP_009613945_1] and WP_064581714.1 and WP_064581715.1 and WP_064583334.1) or (PcP3B5_RS28965 [WP_009613945_1] and WP_064581714.1 and WP_064581716.1 and WP_064584826.1) or (PcP3B5_RS18885 [WP_009618775_1] and WP_043318213.1 and WP_064584141.1 and WP_064584143.1)

65. Sulfur diffusion
   Sulfur [extracellular space] <-> Sulfur [cytosol]
   Genes: none (spontaneous)

66. Sulfoacetate transport via ABC system
   ATP [cytosol] + H2O [cytosol] + Sulfoacetate [extracellular space] -> ADP [cytosol] + H+ [cytosol] + Phosphate [cytosol] + Sulfoacetate [cytosol]
   Genes: WP_064582439.1 and WP_064584919.1 and WP_064585026.1

67. Sulfate transport via ABC system, EC 3.6.3.25
   ATP [cytosol] + H2O [cytosol] + Sulfate [extracellular space] -> ADP [cytosol] + H+ [cytosol] + Phosphate [cytosol] + Sulfate [cytosol]
   Genes: WP_064583709.1

68. Taurine transport via ABC system, EC 3.6.3.36
   ATP [cytosol] + H2O [cytosol] + Taurine [extracellular space] -> ADP [cytosol] + H+ [cytosol] + Phosphate [cytosol] + Taurine [cytosol]
   Genes: (WP_009613191.1 and PcP3B5_RS26845 [WP_043318713_1] and tauA [WP_061562852_1]) or (WP_064582439.1 and WP_064584919.1 and WP_064585026.1)

69. Trehalose transport via PEP:Pyr PTS, EC 2.7.1.69
   Phosphoenolpyruvate [cytosol] + Trehalose [extracellular space] -> Pyruvate [cytosol] + Alpha,alpha'-Trehalose 6-phosphate [cytosol]

70. L tryptophan reversible transport via proton symport
   H+ [extracellular space] + L-Tryptophan [extracellular space] <-> H+ [cytosol] + L-Tryptophan [cytosol]
   Genes: PcP3B5_RS09470 [WP_058071953_1]

71. Thiosulfate transport via ABC system, EC 3.6.3.25
   ATP [cytosol] + H2O [cytosol] + Thiosulfate [extracellular space] -> ADP [cytosol] + H+ [cytosol] + Phosphate [cytosol] + Thiosulfate [cytosol]
   Genes: WP_064583709.1

72. Tetradecanoate transport via proton symport
   H+ [extracellular space] + Tetradecanoate (n-C14:0) [extracellular space] -> H+ [cytosol] + Tetradecanoate (n-C14:0) [cytosol]
   Genes: WP_064583886.1

73. Tetradecanoate transport via proton symport
   H+ [periplasm] + Tetradecanoate (n-C14:0) [periplasm] -> H+ [cytosol] + Tetradecanoate (n-C14:0) [cytosol]
   Genes: WP_064583211.1

74. L tyrosine reversible transport via proton symport
   H+ [extracellular space] + L-Tyrosine [extracellular space] <-> H+ [cytosol] + L-Tyrosine [cytosol]
   Genes: PcP3B5_RS09470 [WP_058071953_1]

75. Uracil transport in via proton symport
   H+ [extracellular space] + Uracil [extracellular space] -> H+ [cytosol] + Uracil [cytosol]
   Genes: WP_064584301.1

76. Urate permease
   H+ [extracellular space] + Urate [extracellular space] <-> H+ [cytosol] + Urate [cytosol]
   Genes: PcP3B5_RS14660 [WP_058489540_1] or WP_064582626.1

77. L valine reversible transport via proton symport
   H+ [extracellular space] + L-Valine [extracellular space] <-> H+ [cytosol] + L-Valine [cytosol]
   Genes: WP_064583575.1

78. Xanthine transport in via proton symport
   H+ [extracellular space] + Xanthine [extracellular space] -> H+ [cytosol] + Xanthine [cytosol]
   Genes: PcP3B5_RS14660 [WP_058489540_1] or WP_064582626.1 or WP_064584811.1

79. Nitrite transport in via proton symport, reversible
   H+ [extracellular space] + Nitrite [extracellular space] <-> H+ [cytosol] + Nitrite [cytosol]
   Genes: WP_058072771.1

80. Nitrate transport in via nitrite antiport
   Nitrite [cytosol] + Nitrate [extracellular space] -> Nitrate [cytosol] + Nitrite [extracellular space]
   Genes: WP_058072771.1

Subsystem: Transport